Pathway: Glycolysis / Gluconeogenesis - Cellulosimicrobium protaetiae
KEGG pathway cprt00010
Organism: Cellulosimicrobium protaetiae (Prokaryotes > Bacteria > Actinomycetota > Cellulosimicrobium)
The steps and any description are KEGG's general ones. This genome's genes are matched to them by orthology.
Class: Metabolism > Carbohydrate metabolism

Glycolysis (Embden-Meyerhof pathway), glucose => pyruvate (module M00001, complete in this genome):
(1) alpha-D-Glucose => alpha-D-Glucose 6-phosphate. ATP + alpha-D-Glucose <=> ADP + alpha-D-Glucose 6-phosphate (R01786, EC 2.7.1.2). Catalysed by glucokinase: FIC82_001390, FIC82_002430, FIC82_010495, FIC82_014680. Alternatively: Polyphosphate + alpha-D-Glucose <=> Polyphosphate + alpha-D-Glucose 6-phosphate (R02189, EC 2.7.1.63). Catalysed by polyphosphate glucokinase: FIC82_010160, FIC82_016570.
(2) alpha-D-Glucose 6-phosphate <=> D-Fructose 6-phosphate (R13199, EC 5.3.1.9). Catalysed by glucose-6-phosphate isomerase: pgi (FIC82_004640).
(3) D-Fructose 6-phosphate => D-Fructose 1,6-bisphosphate. ATP + D-Fructose 6-phosphate <=> ADP + D-Fructose 1,6-bisphosphate (R00756, EC 2.7.1.11). Catalysed by ATP-dependent phosphofructokinase / diphosphate-dependent phosphofructokinase: FIC82_011255.
(4) D-Fructose 1,6-bisphosphate <=> Glycerone phosphate + D-Glyceraldehyde 3-phosphate (R01068, EC 4.1.2.13). Catalysed by fructose-bisphosphate aldolase, class II: fbaA (FIC82_019050), FIC82_002440.
(5) Glycerone phosphate <=> D-Glyceraldehyde 3-phosphate. D-Glyceraldehyde 3-phosphate <=> Glycerone phosphate (R01015, EC 5.3.1.1). Catalysed by triosephosphate isomerase (TIM): FIC82_011360.
(6) D-Glyceraldehyde 3-phosphate <=> 3-Phospho-D-glyceroyl phosphate. D-Glyceraldehyde 3-phosphate + Orthophosphate + NAD+ <=> 3-Phospho-D-glyceroyl phosphate + NADH + H+ (R01061, EC 1.2.1.12). Catalysed by glyceraldehyde 3-phosphate dehydrogenase (phosphorylating): gap (FIC82_011350).
(7) 3-Phospho-D-glyceroyl phosphate <=> 3-Phospho-D-glycerate. ATP + 3-Phospho-D-glycerate <=> ADP + 3-Phospho-D-glyceroyl phosphate (R01512, EC 2.7.2.3). Catalysed by phosphoglycerate kinase: pgk (FIC82_011355).
(8) 3-Phospho-D-glycerate <=> 2-Phospho-D-glycerate. 2-Phospho-D-glycerate <=> 3-Phospho-D-glycerate (R01518, EC 5.4.2.11). Catalysed by 2,3-bisphosphoglycerate-dependent phosphoglycerate mutase: FIC82_001020, FIC82_005955.
(9) 2-Phospho-D-glycerate <=> Phosphoenolpyruvate. 2-Phospho-D-glycerate <=> Phosphoenolpyruvate + H2O (R00658, EC 4.2.1.11). Catalysed by enolase 1/2/3: eno (FIC82_007080).
(10) Phosphoenolpyruvate => Pyruvate. ATP + Pyruvate <=> ADP + Phosphoenolpyruvate (R00200, EC 2.7.1.40). Catalysed by pyruvate kinase: pyk (FIC82_011205).

Pyruvate oxidation, pyruvate => acetyl-CoA (module M00307, complete in this genome):
(1) Pyruvate + Thiamin diphosphate => 2-(alpha-Hydroxyethyl)thiamine diphosphate. Pyruvate + Thiamin diphosphate <=> 2-(alpha-Hydroxyethyl)thiamine diphosphate + CO2 (R00014, EC 1.2.4.1). Catalysed by pyruvate dehydrogenase E1 component: aceE (FIC82_010020).
(2) 2-(alpha-Hydroxyethyl)thiamine diphosphate + Enzyme N6-(lipoyl)lysine <=> [Dihydrolipoyllysine-residue acetyltransferase] S-acetyldihydrolipoyllysine + Thiamin diphosphate (R03270, EC 1.2.4.1). Catalysed by pyruvate dehydrogenase E1 component: aceE.
(3) [Dihydrolipoyllysine-residue acetyltransferase] S-acetyldihydrolipoyllysine <=> Acetyl-CoA + Enzyme N6-(dihydrolipoyl)lysine. Acetyl-CoA + Enzyme N6-(dihydrolipoyl)lysine <=> CoA + [Dihydrolipoyllysine-residue acetyltransferase] S-acetyldihydrolipoyllysine (R02569, EC 2.3.1.12). Catalysed by pyruvate dehydrogenase E2 component (dihydrolipoyllysine-residue acetyltransferase): sucB (FIC82_010295).
- Alternative to steps 1-3: Pyruvate => Acetyl-CoA. Pyruvate + CoA + NAD+ <=> Acetyl-CoA + CO2 + NADH + H+ (R00209, EC 1.2.1.104). Catalysed by pyruvate dehydrogenase E1 component: aceE; dihydrolipoyl dehydrogenase: lpdA (FIC82_009090), lpdA (FIC82_010300); pyruvate dehydrogenase E2 component (dihydrolipoyllysine-residue acetyltransferase): sucB.
(4) Enzyme N6-(dihydrolipoyl)lysine <=> Enzyme N6-(lipoyl)lysine. Enzyme N6-(dihydrolipoyl)lysine + NAD+ <=> Enzyme N6-(lipoyl)lysine + NADH + H+ (R07618, EC 1.8.1.4). Catalysed by dihydrolipoyl dehydrogenase: lpdA.

Gluconeogenesis, oxaloacetate => fructose-6P (module M00003, partly present):
(1) Oxaloacetate => Phosphoenolpyruvate. GTP + Oxaloacetate <=> GDP + Phosphoenolpyruvate + CO2 (R00431, EC 4.1.1.32). Catalysed by phosphoenolpyruvate carboxykinase (GTP): FIC82_017515. Alternatively: ITP + Oxaloacetate <=> IDP + Phosphoenolpyruvate + CO2 (R00726, EC 4.1.1.32). Catalysed by phosphoenolpyruvate carboxykinase (GTP): FIC82_017515.
(2) Phosphoenolpyruvate <=> 2-Phospho-D-glycerate. Reaction R00658 (eno), as in step 9 of module M00001.
(3) 2-Phospho-D-glycerate <=> 3-Phospho-D-glycerate. Reaction R01518 (FIC82_001020, FIC82_005955), as in step 8 of module M00001.
(4) 3-Phospho-D-glycerate <=> 3-Phospho-D-glyceroyl phosphate. Reaction R01512 (pgk), as in step 7 of module M00001.
(5) 3-Phospho-D-glyceroyl phosphate <=> D-Glyceraldehyde 3-phosphate. Reaction R01061 (gap), as in step 6 of module M00001.
(6) D-Glyceraldehyde 3-phosphate <=> Glycerone phosphate. Reaction R01015 (FIC82_011360), as in step 5 of module M00001.
(7) Glycerone phosphate + D-Glyceraldehyde 3-phosphate <=> D-Fructose 1,6-bisphosphate. Reaction R01068 (fbaA, FIC82_002440), as in step 4 of module M00001.
(8) D-Fructose 1,6-bisphosphate => D-Fructose 6-phosphate. Reaction R00762. No gene is listed for this step.

Further reactions:
- alpha-D-Glucose <=> beta-D-Glucose (R01602, EC 5.1.3.3). Catalysed by aldose 1-epimerase: FIC82_008040, FIC82_015810.
- beta-D-Glucose => beta-D-Glucose 6-phosphate. ATP + beta-D-Glucose <=> ADP + beta-D-Glucose 6-phosphate (R01600, EC 2.7.1.2). Catalysed by glucokinase: FIC82_001390, FIC82_002430, FIC82_010495, FIC82_014680.
- beta-D-Glucose => beta-D-Glucose 6-phosphate. Polyphosphate + beta-D-Glucose <=> Polyphosphate + beta-D-Glucose 6-phosphate (R02187, EC 2.7.1.63). Catalysed by polyphosphate glucokinase: FIC82_010160, FIC82_016570.
- alpha-D-Glucose 6-phosphate <=> beta-D-Glucose 6-phosphate (R02739, EC 5.3.1.9). Catalysed by glucose-6-phosphate isomerase: pgi.
- alpha-D-Glucose 6-phosphate <=> beta-D-Fructose 6-phosphate (R02740, EC 5.3.1.9). Catalysed by glucose-6-phosphate isomerase: pgi.
- D-Fructose 6-phosphate <=> D-Fructose 1,6-bisphosphate. Diphosphate + D-Fructose 6-phosphate <=> Orthophosphate + D-Fructose 1,6-bisphosphate (R00764, EC 2.7.1.90). Catalysed by diphosphate-dependent phosphofructokinase: FIC82_010510; ATP-dependent phosphofructokinase / diphosphate-dependent phosphofructokinase: FIC82_011255.
- Pyruvate <=> Phosphoenolpyruvate. ATP + Pyruvate + Orthophosphate <=> AMP + Phosphoenolpyruvate + Diphosphate (R00206, EC 2.7.9.1). Catalysed by pyruvate, orthophosphate dikinase: FIC82_019825.
- Acetate => Acetyl-CoA. ATP + Acetate + CoA <=> AMP + Diphosphate + Acetyl-CoA (R00235, EC 6.2.1.1). Catalysed by acetyl-CoA synthetase: acs (FIC82_018310).
- Acetaldehyde <=> Acetate. Acetaldehyde + NAD+ + H2O <=> Acetate + NADH + H+ (R00710, EC 1.2.1.3). Catalysed by aldehyde dehydrogenase (NAD+): FIC82_014995.
- Acetaldehyde <=> Acetate. Acetaldehyde + NADP+ + H2O <=> Acetate + NADPH + H+ (R00711, EC 1.2.1.-). Catalysed by aldehyde dehydrogenase: FIC82_015595.
- (S)-Lactate <=> Pyruvate. (S)-Lactate + NAD+ <=> Pyruvate + NADH + H+ (R00703, EC 1.1.1.27). Catalysed by L-lactate dehydrogenase: FIC82_013505.
- Ethanol <=> Acetaldehyde. Ethanol + NAD+ <=> Acetaldehyde + NADH + H+ (R00754, EC 1.1.1.1). Catalysed by acetaldehyde dehydrogenase / alcohol dehydrogenase: adhE (FIC82_008490); alcohol dehydrogenase, propanol-preferring: adhP (FIC82_013270).
- D-Glucose 1-phosphate <=> alpha-D-Glucose 6-phosphate (R00959, EC 5.4.2.2). Catalysed by phosphoglucomutase: FIC82_019645.
- D-Glucose => alpha-D-Glucose 6-phosphate. Protein N(pi)-phospho-L-histidine + D-Glucose <=> Protein histidine + alpha-D-Glucose 6-phosphate (R02738, EC 2.7.1.199). Catalysed by sugar PTS system EIIA component: FIC82_019875.
- Salicin => Salicin 6-phosphate. Protein N(pi)-phospho-L-histidine + Salicin <=> Protein histidine + Salicin 6-phosphate (R04394, EC 2.7.1.-). Catalysed by sugar PTS system EIIA component: FIC82_019875.
- Arbutin => Arbutin 6-phosphate. Protein N(pi)-phospho-L-histidine + Arbutin <=> Protein histidine + Arbutin 6-phosphate (R05132, EC 2.7.1.-). Catalysed by sugar PTS system EIIA component: FIC82_019875.

Modules complete in this genome:
- Glycolysis, core module involving three-carbon compounds (M00002)
- Glycolysis (Embden-Meyerhof pathway), glucose => pyruvate (M00001)
- Pyruvate oxidation, pyruvate => acetyl-CoA (M00307)
